L-threonine biosynthesis in Arthrobacter pityocampae

Class: Amino-acid biosynthesis. Proteins placed by automatic annotation (unreviewed entries).

Sub-pathway: L-threonine from L-aspartate
Step 1 of 5: aspartate kinase (EC 2.7.2.4). Genes: C4K88_14680 (A0A2S5IUJ0), C4K88_05145 (A0A2S5IZW0)
  L-aspartate + ATP = 4-phospho-L-aspartate + ADP [RHEA:23776]
Step 2 of 5: aspartate-semialdehyde dehydrogenase (EC 1.2.1.11). Genes: asd (C4K88_09510, A0A2S5IWM7)
  L-aspartate 4-semialdehyde + phosphate + NADP(+) = 4-phospho-L-aspartate + NADPH + H(+) [RHEA:24284]
Step 3 of 5: homoserine dehydrogenase (EC 1.1.1.3). Genes: C4K88_02120 (A0A2S5J1L0)
  L-homoserine + NAD(+) = L-aspartate 4-semialdehyde + NADH + H(+) [RHEA:15757]
  L-homoserine + NADP(+) = L-aspartate 4-semialdehyde + NADPH + H(+) [RHEA:15761]
Step 4 of 5: homoserine kinase (EC 2.7.1.39). Genes: thrB (C4K88_02110, A0A2S5J1I9)
  L-homoserine + ATP = O-phospho-L-homoserine + ADP + H(+) [RHEA:13985]
Step 5 of 5: threonine synthase (EC 4.2.3.1). Genes: C4K88_02115 (A0A2S5J1M2)
  O-phospho-L-homoserine + H2O = L-threonine + phosphate [RHEA:10840]
